A KEGG organism pathway
Organism: Aliarcobacter faecis (Prokaryotes > Bacteria > Campylobacterota > Aliarcobacter)
Derived from the reference map by orthology, which does not show that the pathway is active here.

[Reactions]
* Ubiquinone + NADH + H+ => Ubiquinol + NAD+. Ubiquinone + NADH + H+ + 4 H+ <=> Ubiquinol + NAD+ + 4 H+ (R11945, EC 7.1.1.2). Catalysed by NADH-quinone oxidoreductase subunit A: nuoA2 (AFAEC_0114), nuoA (AFAEC_1913); NADH-quinone oxidoreductase subunit B: nuoB2 (AFAEC_0113), nuoB (AFAEC_1914); NADH-quinone oxidoreductase subunit C: nuoC2 (AFAEC_0112).

This pathway is Oxidative phosphorylation - Aliarcobacter faecis.
KEGG pathway afc00190
Class: Metabolism > Energy metabolism

[Modules complete in this genome]
* Cytochrome c oxidase, cbb3-type (M00156)
* NADH:quinone oxidoreductase, prokaryotes (M00144)
* Cytochrome bc1 complex respiratory unit (M00151)
* F-type ATPase, prokaryotes and chloroplasts (M00157)
